Oxidative phosphorylation in Zafaria cholistanensis

Class: Energy metabolism. Proteins placed by automatic annotation (unreviewed entries).

Member: cytochrome-c oxidase (EC 7.1.1.9). Genes: ctaD1 (NCCP1664_06260, A0A5A7NNE4)
  4 Fe(II)-[cytochrome c] + O2 + 8 H(+)(in) = 4 Fe(III)-[cytochrome c] + 2 H2O + 4 H(+)(out) [RHEA:11436]
